RNA biosynthesis > transcriptional regulation > transcription factor (TCP)
Lolium perenne, MapMan bin assignment (PLAZA 5.0)

Identifier: 15.5.19
Parent bin: RNA biosynthesis > transcriptional regulation

Genes assigned to this bin (21):
- V3.Lp_chr1_0G17422
- V3.Lp_chr2_0G1484
- V3.Lp_chr2_0G18174
- V3.Lp_chr3_0G16692
- V3.Lp_chr3_0G16972
- V3.Lp_chr3_0G22768
- V3.Lp_chr3_0G7378
- V3.Lp_chr4_0G11928
- V3.Lp_chr4_0G13752
- V3.Lp_chr4_0G1846
- V3.Lp_chr4_0G7254
- V3.Lp_chr5_0G12648
- V3.Lp_chr5_0G16774
- V3.Lp_chr5_0G2614
- V3.Lp_chr5_0G3958
- V3.Lp_chr5_0G7036
- V3.Lp_chr6_0G12250
- V3.Lp_chr6_0G15920
- V3.Lp_chr6_0G20852
- V3.Lp_chr7_0.1G2318
- V3.Lp_chr7_0.1G5568
